PpGpp biosynthesis in Neobacillus notoginsengisoli

Class: Purine metabolism. Proteins placed by automatic annotation (unreviewed entries).

Sub-pathway: ppGpp from GTP
Step 1 of 2: GTP diphosphokinase (EC 2.7.6.5). Genes: D1B31_10405 (A0A417YTT1)
  GTP + ATP = guanosine 3'-diphosphate 5'-triphosphate + AMP [RHEA:22088]

Not placed at a step:
Other members. Genes: D1B31_04705 (A0A417YXX7), D1B31_00715 (A0A417YZ99)
